IMP biosynthesis via salvage pathway in Ascodesmis nigricans

Class: Purine metabolism. Proteins placed by automatic annotation (unreviewed entries).

Other members. Genes: EX30DRAFT_203809 (A0A4S2MRD6)
